Novobiocin biosynthesis - Hahella chejuensis
KEGG pathway hch00401
Organism: Hahella chejuensis (Prokaryotes > Bacteria > other Gammaproteobacteria > Hahella)
Genes are placed on KEGG's reference pathway by orthology. The organism may not use every step.
Class: Metabolism > Biosynthesis of other secondary metabolites

Reactions:
L-Tyrosine <=> 3-(4-Hydroxyphenyl)pyruvate. L-Tyrosine + 2-Oxoglutarate <=> 3-(4-Hydroxyphenyl)pyruvate + L-Glutamate (R00734, EC 2.6.1.1, 2.6.1.9). Catalysed by aspartate aminotransferase: HCH_04972; aspartate aminotransferase: HCH_02799; histidinol-phosphate aminotransferase: hisC (HCH_05304).
Prephenate => 3-(4-Hydroxyphenyl)pyruvate. Prephenate + NAD+ <=> 3-(4-Hydroxyphenyl)pyruvate + CO2 + NADH + H+ (R01728, EC 1.3.1.12). Catalysed by cyclohexadieny/prephenate dehydrogenase / 3-phosphoshikimate 1-carboxyvinyltransferase: aroA (HCH_04980).
